Flower development

Organism: Triticum dicoccoides
Source: Plant Reactome R-TDI-9609102; GO: flower development (GO:0009908)

Inferred computationally, by protein orthology, from the curated rice pathway; names of forms and residue numbers follow that pathway's proteins.

Parent pathway: Reproductive structure development

Steps (the source gives no order; links and order are inferred where one step's product is used by another):

1. Formation of FDML1:FDML2 heterodimer
Inputs: Homologues of FDML1 + Homologues of FDML2
Outputs: FDML1:FDML2 heterodimer
Takes place in: cytosol
Where:
  Homologues of FDML1 = any of LOC119328021, LOC119340160
  Homologues of FDML2 = any of LOC119295468, LOC119286304, TRIDC3BG037580, LOC119268414, LOC119337698, LOC119307633, TRIDC3AG033170
  FDML1:FDML2 heterodimer = complex of Homologues of FDML1, Homologues of FDML2
Leads to: step 2

2. Translocation of FDML1:FDML2 heterodimer
Inputs: FDML1:FDML2 heterodimer
Outputs: FDML1:FDML2 heterodimer
Takes place in: cytosol

3. Translocation of Hd3a:14-3-3 protein heterotetramer
Inputs: Hd3a:GF14C heterotetramer
Outputs: Hd3a:GF14C heterotetramer
Takes place in: cytosol
Where:
  Hd3a:GF14C heterotetramer = complex of 2 Ghost homologue of GF14C, 2 Homologues of Hd3a
  Homologues of Hd3a = any of TRIDC7AG013410, TRIDC7BG001930

4. Formation of MADS14:MADS15 heterodimer
Inputs: Homologues of MADS14 + Homologues of MADS15
Outputs: MADS14:MADS15 heterodimer
Takes place in: nucleoplasm
Where:
  Homologues of MADS14 = any of LOC119303170, LOC119311848
  Homologues of MADS15 = any of LOC119354712, LOC119363907
  MADS14:MADS15 heterodimer = complex of Homologues of MADS14, Homologues of MADS15

Genes (15): LOC119268414, LOC119286304, LOC119295468, LOC119303170, LOC119307633, LOC119311848, LOC119328021, LOC119337698, LOC119340160, LOC119354712, LOC119363907, TRIDC3AG033170, TRIDC3BG037580, TRIDC7AG013410, TRIDC7BG001930